A KEGG organism pathway
Organism: Novosphingobium humi (Prokaryotes > Bacteria > Alphaproteobacteria > Novosphingobium)
The steps and any description are KEGG's general ones. This genome's genes are matched to them by orthology.
Only part of this genome's gene assignments is listed here.

## Interactions and regulation (reference wiring, genes placed by orthology)
* Key: -> activation, -| inhibition, => induced expression, =| repressed expression, --- binding, -+- dissociation, ..> indirect effect, -/- lost interaction, ... state change.
* dnaA => PQ457_12545 [dnaB]
* lon -| PQ457_07225 [ccrM]

## Genes
* lon (PQ457_08230): endopeptidase La [K01338; EC 3.4.21.53]
* clpP (PQ457_11385): ATP-dependent Clp endopeptidase proteolytic subunit ClpP [K01358; EC 3.4.21.92]
* dnaA (PQ457_02510): chromosomal replication initiator protein [K02313]
* PQ457_12545: replicative DNA helicase [K02314; EC 5.6.2.3]
* murG (PQ457_03530): undecaprenyldiphospho-muramoylpentapeptide beta-N-acetylglucosaminyltransferase [K02563; EC 2.4.1.227]
* ftsZ (PQ457_03560): cell division protein FtsZ [K03531]
* clpX (PQ457_11380): ATP-dependent Clp protease ATP-binding subunit ClpX [K03544]
* rseP (PQ457_05895): regulator of sigma E protease [K11749; EC 3.4.24.-]
* PQ457_07225: site-specific DNA-methyltransferase [K13581; EC 2.1.1.72]
* PQ457_08655: response regulator [K13587; EC 2.7.13.3]

This pathway is Cell cycle - Caulobacter - Novosphingobium humi.
KEGG pathway nhum04112
Class: Cellular Processes > Cell growth and death

Cell cycle progression of Caulobacter crescentus is implemented by an elaborate transcriptional regulatory network. During the life cycle, Caulobacter divides asymmetrically producing two distinct cell types with specialized development programs. The sessile stalked cell immediately initiates a new round of division cycle, whereas the motile swarmer cell remains in the G1 phase for a defined interval before differentiating into the stalked cell and entering into the S phase. The division process is centered around three master regulator proteins, DnaA, GcrA, and CtrA. DnaA and GcrA together drive the synthesis of proteins needed to complete DNA replication. CtrA controls the transcription of a diverse group of genes, which are required for essential morphological, metabolic, and cell cycle events.
